# C5-Branched dibasic acid metabolism - Paenibacillus hexagrammi
KEGG pathway phex00660
Organism: Paenibacillus hexagrammi (Prokaryotes > Bacteria > Bacilli > Paenibacillus)
The steps and any description are KEGG's general ones. This genome's genes are matched to them by orthology.
Only part of this genome's gene assignments is listed here.
Class: Metabolism > Carbohydrate metabolism

Isoleucine biosynthesis, pyruvate => 2-oxobutanoate (module M00535, partly present):
1) Pyruvate => (R)-2-Methylmalate. Reaction R07399.
2) (R)-2-Methylmalate <=> 2-Methylmaleate. (R)-2-Methylmalate <=> 2-Methylmaleate + H2O (R03896, EC 4.2.1.35). Catalysed by 3-isopropylmalate/(R)-2-methylmalate dehydratase large subunit: leuC (L0M14_14260); 3-isopropylmalate/(R)-2-methylmalate dehydratase small subunit: leuD (L0M14_14255).
3) 2-Methylmaleate <=> D-erythro-3-Methylmalate. 2-Methylmaleate + H2O <=> D-erythro-3-Methylmalate (R03898, EC 4.2.1.35). Catalysed by 3-isopropylmalate/(R)-2-methylmalate dehydratase large subunit: leuC; 3-isopropylmalate/(R)-2-methylmalate dehydratase small subunit: leuD.
4) D-erythro-3-Methylmalate <=> 2-Oxobutanoate. 2-Oxobutanoate + CO2 + NADH + H+ <=> D-erythro-3-Methylmalate + NAD+ (R00994, EC 1.1.1.85). Catalysed by 3-isopropylmalate dehydrogenase: leuB (L0M14_04035).

Further reactions:
  Pyruvate => (S)-2-Acetolactate. (S)-2-Acetolactate + CO2 <=> 2 Pyruvate (R00226, EC 2.2.1.6). Catalysed by acetolactate synthase I/II/III large subunit: ilvB (L0M14_04010); acetolactate synthase I/III small subunit: ilvN (L0M14_04015).
  Itaconate <=> Itaconyl-CoA. ATP + Itaconate + CoA <=> ADP + Orthophosphate + Itaconyl-CoA (R02404, EC 6.2.1.5). Catalysed by succinyl-CoA synthetase alpha subunit: sucD (L0M14_09605); succinyl-CoA synthetase beta subunit: sucC (L0M14_09600).
